Organism: Calamus simplicifolius
Source: MapMan bin assignment (PLAZA 5.0)

Genes assigned to this bin (2):
- CALSI_Maker00044698
- CALSI_Maker00044737

MapMan bin: Cell cycle organisation > mitosis and meiosis > chromatin condensation > condensin I complex > component CAP-H
Identifier: 13.3.1.2.3
Parent bin: Cell cycle organisation > mitosis and meiosis > chromatin condensation > condensin I complex
